A KEGG organism pathway
Organism: Telopea speciosissima (New South Wales waratah) (Eukaryotes > Plants > Eudicots > Protea family)
The steps and any description are KEGG's general ones. This genome's genes are matched to them by orthology.

Reactions
  O-1-Alk-1-enyl-2-acyl-sn-glycero-3-phosphoethanolamine => 1-(1-Alkenyl)-sn-glycero-3-phosphoethanolamine. O-1-Alk-1-enyl-2-acyl-sn-glycero-3-phosphoethanolamine + H2O <=> 1-(1-Alkenyl)-sn-glycero-3-phosphoethanolamine + Carboxylate (R07379, EC 3.1.1.4). Catalysed by secretory phospholipase A2: 122661143; TAG lipase / steryl ester hydrolase / phospholipase A2 / LPA acyltransferase: 122639333, 122641788, 122642804, 122671380.
  O-1-Alk-1-enyl-2-acyl-sn-glycero-3-phosphoethanolamine => 1-Alkenyl-2-acylglycerol. O-1-Alk-1-enyl-2-acyl-sn-glycero-3-phosphoethanolamine + H2O <=> 1-Alkenyl-2-acylglycerol + Ethanolamine phosphate (R07381, EC 3.1.4.3). Catalysed by phospholipase C: 122639215.
  O-1-Alk-1-enyl-2-acyl-sn-glycero-3-phosphoethanolamine <=> 1-Alkenyl-2-acylglycerol. O-1-Alk-1-enyl-2-acyl-sn-glycero-3-phosphoethanolamine + CMP <=> 1-Alkenyl-2-acylglycerol + CDP-ethanolamine (R07384, EC 2.7.8.1). Catalysed by ethanolaminephosphotransferase: 122650303, 122665275.
  1-Radyl-2-acyl-sn-glycero-3-phosphocholine => 1-Organyl-2-lyso-sn-glycero-3-phosphocholine. 1-Radyl-2-acyl-sn-glycero-3-phosphocholine + H2O <=> 1-Organyl-2-lyso-sn-glycero-3-phosphocholine + Carboxylate (R07387, EC 3.1.1.4). Catalysed by secretory phospholipase A2: 122661143; TAG lipase / steryl ester hydrolase / phospholipase A2 / LPA acyltransferase: 122639333, 122641788, 122642804, 122671380.
  1-Alkyl-2-acylglycerol => 1-Alkyl-2-acylglycerophosphoethanolamine. CDP-ethanolamine + 1-Alkyl-2-acylglycerol <=> CMP + 1-Alkyl-2-acylglycerophosphoethanolamine (R06364, EC 2.7.8.1). Catalysed by ethanolaminephosphotransferase: 122650303, 122665275.

Name of this pathway: Ether lipid metabolism - Telopea speciosissima (New South Wales waratah)
KEGG pathway tss00565
Class: Metabolism > Lipid metabolism
